Carnitine biosynthesis in Agrilus planipennis

Class: Amine and polyamine biosynthesis. Proteins placed by automatic annotation (unreviewed entries).

Member: trimethyllysine dioxygenase (EC 1.14.11.8). Genes: LOC108741047 (A0A1W4X4U9)
  N(6),N(6),N(6)-trimethyl-L-lysine + 2-oxoglutarate + O2 = (3S)-3-hydroxy-N(6),N(6),N(6)-trimethyl-L-lysine + succinate + CO2 [RHEA:14181]
Other members. Genes: LOC108734955 (A0A1W4WQ40)
